Organism: Kingdonia uniflora. Proteins placed by automatic annotation (unreviewed entries).

Sub-pathway: (S)-3-hydroxy-3-methylglutaryl-CoA from 3-isovaleryl-CoA
Step 2 of 3: methylcrotonoyl-CoA carboxylase (EC 6.4.1.4). Genes: GIB67_016235 (A0A7J7LSZ8)
  3-methylbut-2-enoyl-CoA + hydrogencarbonate + ATP = 3-methyl-(2E)-glutaconyl-CoA + ADP + phosphate + H(+) [RHEA:13589]

Pathway: L-leucine degradation (amino-acid degradation) in Kingdonia uniflora.
